# Hormone signaling - Oxyura jamaicensis (ruddy duck)
KEGG pathway oja04081
Organism: Oxyura jamaicensis (ruddy duck) (Eukaryotes > Animals > Birds > Anseriformes)
Projected from a reference pathway through KEGG orthologs, so not all of it need apply to this organism.
Only part of this genome's gene assignments is listed here.
Class: Environmental Information Processing > Signaling molecules and interaction

Interactions and regulation (reference wiring, genes placed by orthology)
* Key: -> activation, -| inhibition, => induced expression, =| repressed expression, --- binding, -+- dissociation, ..> indirect effect, -/- lost interaction, ... state change.
* TRHR/118176816 [TRHR] -> GNB1 group (GNB1, GNB5, GNG4, GNG5, GNG7, GNG12, GNGT2, 118156017 [GNAQ], 118179114 [GNA11], 118156344 [GNG10], 118162952 [GNG11], 118162117 [GNG12])
* GNB1 group -> PLCB4/PLCB1/PLCB2
* 3',5'-Cyclic GMP -> PRKG1/PRKG2/118164160 [PRKG2]
* SST -> SSTR2/SSTR3/SSTR5
* SSTR2/SSTR3/SSTR5 -> GNAI2 group (GNAI2, GNAI1, GNB1, GNB5, GNG4, GNG5, GNG7, GNG12, GNGT2, 118178392 [GNAI], 118156344 [GNG10], 118162952 [GNG11], 118162117 [GNG12])
* GNAI2 group -| ADCY1 group (ADCY1, ADCY2, ADCY3, ADCY5, ADCY7, ADCY8, ADCY9)
* ADCY1 group -> 3',5'-Cyclic AMP
* 3',5'-Cyclic AMP -> PRKACB
* CRH/118176591 [CRH] -> CRHR2
* CRHR2 -> GNB1 group; GNAI2 group; GNAS group (GNAS, GNB1, GNB5, GNG4, GNG5, GNG7, GNG12, GNGT2, 118156344 [GNG10], 118162952 [GNG11], 118162117 [GNG12])
* GNAS group -> ADCY1 group
* 118172219 [GNRHR] -> GNB1 group; GNAS group
* GHRHR -> GNAS group
* L-Noradrenaline/L-Adrenaline -> ADRA1A/ADRA1B/ADRA1D; ADRA2A/ADRA2B/ADRA2C; ADRB1
* ADRB1 -> GNAS group; GNAI2 group
* ADRA2A/ADRA2B/ADRA2C -> GNAI2 group
* ADRA1A/ADRA1B/ADRA1D -> GNB1 group
* HCRTR2 -> GNB1 group; GNAS group
* Dopamine -> DRD1/DRD5/118177358 [DRD5]; DRD2/DRD3/DRD4; the complex of DRD1 + DRD2
* DRD2/DRD3/DRD4 -> GNAI2 group
* DRD1/DRD5/118177358 [DRD5] -> GNAS group
* DRD1 -> GNB1 group
* DRD1 --- DRD2
* AGTR1 -> GNB1 group
* AGTR2 -> GNAI2 group
* GNAI2 group -> NOS1
* 118165842 [AVP] -> AVPR1A/AVPR1B
* AVPR1A/AVPR1B -> GNAS group
* MCHR2/118175658 [MCHR1] -> GNB1 group; GNAI2 group
* OXTR -> GNB1 group
* IGF1/IGF2 -> IGF1R
* IGF1R -> IRS1/IRS4
* IRS1/IRS4 -> PIK3CA group (PIK3CA, PIK3CB, PIK3CD, PIK3R1, PIK3R2, 118170375 [PIK3R1_2_3])
* INS -> INSR
* INSR -> IRS1/IRS4
* GCG -> GCGR
* GCGR -> GNAS group; GNB1 group
* PDYN -> OPRD1/OPRK1/OPRM1
* OPRD1/OPRK1/OPRM1 -> GNB1 group; GNAI2 group
* 118178727 [GH] -> GHR
* GHR -> JAK2
* JAK2 -> 118158365 [STAT5B]
* beta-Endorphin -> OPRD1/OPRK1/OPRM1
* GHSR -> GNAS group; GNB1 group
* FSHB -> FSHR
* FSHR -> GNAS group
* 3',5'-Cyclic AMP -> RAPGEF3/RAPGEF4
* alpha-Melanotropin/beta-Melanotropin/gamma-Melanotropin -> MC2R/MC4R
* MC2R/MC4R -> GNAS group; GNAI2 group; GNB1 group
* Corticotropin -> MC2R/MC4R
* LHCGR -> GNAS group; GNB1 group
* CCK -> CCKAR
* CCKAR -> GNB1 group; GNA13 group (GNA13, GNB1, GNB5, GNG4, GNG5, GNG7, GNG12, GNGT2, 118156344 [GNG10], 118162952 [GNG11], 118162117 [GNG12])
* GNA13 group -> RHOA
* GUCY2C -> 3',5'-Cyclic GMP
* PRL/118174756 [PRL] -> PRLR
* PRLR -> JAK2
* JAK2 -> STAT3/118158365 [STAT5B]
* Triiodothyronine -> THRB
* Triiodothyronine -> ITGAV/ITGB3
* ITGAV/ITGB3 -> PLCB4/PLCB1/PLCB2; SRC
* Thyroxine -> ITGAV/ITGB3
* MLN -> MLNR
* Estradiol-17beta -> ESR1/ESR2
* ESR1/ESR2 -> SRC
* SRC -> PIK3CA group
* SMAD1/SMAD5 -> SMAD4
* PTH1R/118178738 [PTH1R] -> GNB1 group; GNAS group
* ADIPOQ -> ADIPOR2/ADIPOR1
* ADIPOR2/ADIPOR1 -> APPL1
* APPL1 -> STK11
* LEPR -> JAK2

Genes
* PIK3CA (118171193): phosphatidylinositol-4,5-bisphosphate 3-kinase catalytic subunit alpha/beta/delta [K00922; EC 2.7.1.153]
* PIK3CB (118171404): phosphatidylinositol-4,5-bisphosphate 3-kinase catalytic subunit alpha/beta/delta [K00922; EC 2.7.1.153]
* PIK3CD (118177018): phosphatidylinositol-4,5-bisphosphate 3-kinase catalytic subunit alpha/beta/delta [K00922; EC 2.7.1.153]
* DIO1 (118170784): type I thyroxine 5'-deiodinase [K01562; EC 1.21.99.4]
* PIK3R1 (118155673): phosphoinositide-3-kinase regulatory subunit alpha/beta/delta [K02649]
* 118170375: phosphoinositide-3-kinase regulatory subunit alpha/beta/delta [K02649]
* PIK3R2 (118179019): phosphoinositide-3-kinase regulatory subunit alpha/beta/delta [K02649]
* ADRA1A (118177522): adrenergic receptor alpha-1A [K04135]
* ADRA1B (118173765): adrenergic receptor alpha-1B [K04136]
* ADRA1D (118166020): adrenergic receptor alpha-1D [K04137]
* ADRA2A (118169308): adrenergic receptor alpha-2A [K04138]
* ADRA2B (118177487): adrenergic receptor alpha-2B [K04139]
* ADRA2C (118166297): adrenergic receptor alpha-2C [K04140]
* ADRB1 (118169382): adrenergic receptor beta-1 [K04141]
* DRD1 (118174036): dopamine receptor D1 [K04144]
* DRD2 (118178002): dopamine receptor D2 [K04145]
* DRD3 (118160280): dopamine receptor D3 [K04146]
* DRD4 (118167347): dopamine receptor D4 [K04147]
* AGTR1 (118171499): angiotensin II receptor type 1 [K04166]
* AGTR2 (118166874): angiotensin II receptor type 2 [K04167]
* CCKAR (118166126): cholecystokinin A receptor [K04194]
* MC2R (118162828): melanocortin 2 receptor [K04200]
* MC4R (118163117): melanocortin 4 receptor [K04202]
* OPRD1 (118177745): delta-type opioid receptor [K04213]
* OPRK1 (118162824): kappa-type opioid receptor [K04214]
* OPRM1 (118164456): mu-type opioid receptor [K04215]
* SSTR2 (118175881): somatostatin receptor 2 [K04218]
* SSTR3 (118177419): somatostatin receptor 3 [K04219]
* SSTR5 (118174418): somatostatin receptor 5 [K04221]
* AVPR1A (118160586): arginine vasopressin receptor 1A [K04226]
* AVPR1B (118178451): arginine vasopressin receptor 1B [K04227]
* OXTR (118173407): oxytocin receptor [K04229]
* HCRTR2 (118163934): hypocretin (orexin) receptor 2 [K04239]
* FSHR (118163629): follicle stimulating hormone receptor [K04247]
* LHCGR (118163675): lutropin-choriogonadotropic hormone receptor [K04248]
* 118172219: gonadotropin-releasing hormone II receptor-like [K04280]
* TRHR (118163070): thyrotropin-releasing hormone receptor [K04282]
* 118176816: thyrotropin-releasing hormone receptor [K04282]
* GHSR (118171779): growth hormone secretagogue receptor [K04284]
* 118175658: melanin-concentrating hormone receptor 1 [K04320]
* PRKACB (118170694): protein kinase A [K04345; EC 2.7.11.11]
* 118162117: guanine nucleotide-binding protein G(I)/G(S)/G(O) subunit gamma-12 [K04347]
* GNG12 (118170644): guanine nucleotide-binding protein G(I)/G(S)/G(O) subunit gamma-12 [K04347]
* RAPGEF4 (118170335): Rap guanine nucleotide exchange factor 4 [K04351]
* JAK2 (118155910): Janus kinase 2 [K04447; EC 2.7.10.2]
* SMAD4 (118155865): mothers against decapentaplegic homolog 4 [K04501]
* RHOA (118173077): Ras homolog gene family, member A [K04513]
* INS (118167491): insulin [K04526]
* INSR (118179013): insulin receptor [K04527; EC 2.7.10.1]
* GNB1 (118177292): guanine nucleotide-binding protein G(I)/G(S)/G(T) subunit beta-1 [K04536]
* GNB5 (118172058): guanine nucleotide-binding protein subunit beta-5 [K04539]
* GNG4 (118164780): guanine nucleotide-binding protein G(I)/G(S)/G(O) subunit gamma-4 [K04541]
* GNG5 (118170978): guanine nucleotide-binding protein G(I)/G(S)/G(O) subunit gamma-5 [K04542]
* GNG7 (118179245): guanine nucleotide-binding protein G(I)/G(S)/G(O) subunit gamma-7 [K04543]
* 118156344: guanine nucleotide-binding protein G(I)/G(S)/G(O) subunit gamma-10 [K04545]
* 118162952: guanine nucleotide-binding protein G(I)/G(S)/G(O) subunit gamma-11 [K04546]
* GNGT2 (118178953): guanine nucleotide-binding protein G(I)/G(S)/G(O) subunit gamma-T2 [K04549]
* CRHR2 (118162338): corticotropin releasing hormone receptor 2 [K04579]
* GCGR (118158052): glucagon receptor [K04583]
* GHRHR (118162516): growth hormone releasing hormone receptor [K04584]
* PTH1R (118161459): parathyroid hormone receptor 1 [K04585]
* 118178738: parathyroid hormone receptor 1 [K04585]
* GNAI2 (118157817): guanine nucleotide-binding protein G(i) subunit alpha [K04630]
* GNAI1 (118171943): guanine nucleotide-binding protein G(i) subunit alpha [K04630]
* 118178392: guanine nucleotide-binding protein G(i) subunit alpha [K04630]
* GNAS (118176525): guanine nucleotide-binding protein G(s) subunit alpha [K04632]
* 118156017: guanine nucleotide-binding protein G(q) subunit alpha [K04634]
* 118179114: guanine nucleotide-binding protein subunit alpha-11 [K04635]
* GNA13 (118175765): guanine nucleotide-binding protein subunit alpha-13 [K04639]
* AMH (118179075): anti-mullerian hormone [K04665]
* BMPR1A (118169481): bone morphogenetic protein receptor type-1A [K04673; EC 2.7.11.30]
* SMAD1 (118165431): mothers against decapentaplegic homolog 1 [K04676]
* STAT3 (118178979): signal transducer and activator of transcription 3 [K04692]
* MCHR2 (118165257): melanin-concentrating hormone receptor 2 [K05054]
* LEPR (118170957): leptin receptor [K05062]
* GHR (118155659): growth hormone receptor [K05080]
* PRLR (118156554): prolactin receptor [K05081]
* IGF1R (118172341): insulin-like growth factor 1 receptor [K05087; EC 2.7.10.1]
* CCK (118161682): cholecystokinin [K05226]
* 118159949: proopiomelanocortin [K05228]
* POMC (118164495): proopiomelanocortin [K05228]
* SST (118171821): somatostatin [K05237]
* 118165842: arginine vasopressin [K05242]
* FSHB (118168062): follitropin subunit beta [K05250]
* TSHB (118178549): thyrotropin subunit beta [K05251]
* CRH (118162510): corticotropin-releasing hormone [K05256]
* 118176591: corticotropin-releasing hormone [K05256]
* GIP (118178857): gastric inhibitory polypeptide [K05258]
* GCG (118169833): glucagon [K05259]
* VIP (118165320): vasoactive intestinal peptide [K05264]
* MLN (118178528): motilin [K05265]
* MLNR (118165204): motilin receptor [K05266]
* 118178727: growth hormone [K05438]
* PRL (118161327): prolactin [K05439]
* 118174756: prolactin [K05439]
* IGF1 (118175517): insulin-like growth factor 1 [K05459]
* SRC (118176516): tyrosine-protein kinase Src [K05704; EC 2.7.10.2]
* DRD5 (118167117): dopamine receptor D5 [K05840]
* 118177358: dopamine receptor D5 [K05840]
* PLCB4 (118163458): phosphatidylinositol phospholipase C, beta [K05858; EC 3.1.4.11]
* PLCB1 (118163460): phosphatidylinositol phospholipase C, beta [K05858; EC 3.1.4.11]
* PLCB2 (118167846): phosphatidylinositol phospholipase C, beta [K05858; EC 3.1.4.11]
* ITGAV (118170140): integrin alpha V [K06487]
* ITGB3 (118178954): integrin beta 3 [K06493]
* IRS4 (118166052): insulin receptor substrate 2 [K07187]
* ADIPOQ (118171200): adiponectin [K07296]
* ADIPOR2 (118177815): adiponectin receptor [K07297]
* ADIPOR1 (118178514): adiponectin receptor [K07297]
* STK11 (118179233): serine/threonine-protein kinase 11 [K07298; EC 2.7.11.1]
* PRKG1 (118169153): cGMP-dependent protein kinase 1 [K07376; EC 2.7.11.12]
* RAPGEF3 (118155540): Rap guanine nucleotide exchange factor 3 [K08014]
* ADCY1 (118162315): adenylate cyclase 1 [K08041; EC 4.6.1.1]
* ADCY2 (118163157): adenylate cyclase 2 [K08042; EC 4.6.1.1]
* ADCY3 (118164854): adenylate cyclase 3 [K08043; EC 4.6.1.1]
* ADCY5 (118170351): adenylate cyclase 5 [K08045; EC 4.6.1.1]
* ADCY7 (118172481): adenylate cyclase 7 [K08047; EC 4.6.1.1]
* ADCY8 (118161903): adenylate cyclase 8 [K08048; EC 4.6.1.1]
* ADCY9 (118174600): adenylate cyclase 9 [K08049; EC 4.6.1.1]
* SLC16A10 (118164533): MFS transporter, MCT family, solute carrier family 16 (monocarboxylic acid transporters), member 10 [K08187]
* THRB (118161611): thyroid hormone receptor beta [K08362]
* ESR1 (118165075): estrogen receptor alpha [K08550]
* ESR2 (118167430): estrogen receptor beta [K08551]
* APPL1 (118173201): DCC-interacting protein 13 alpha [K08733]
* 118158365: signal transducer and activator of transcription 5B [K11224]
* GUCY2C (118160924): heat-stable enterotoxin receptor [K12320; EC 4.6.1.2]
* NPPC (118171490): natriuretic peptide C [K12336]
* NOS1 (118174805): nitric-oxide synthase, brain [K13240; EC 1.14.13.39]
* BMPR1B (118166645): bone morphogenetic protein receptor type-1B [K13578; EC 2.7.11.30]
* IGF2 (118168107): insulin-like growth factor 2 [K13769]
* SLC40A1 (118169843): solute carrier family 40 (iron-regulated transporter), member 1 [K14685]
* HEPH (118165524): hephaestin [K14735; EC 1.16.3.1]
* HEPHL1 (118168343): hephaestin [K14735; EC 1.16.3.1]
* PDYN (118176580): proenkephalin B (prodynorphin) [K15840]
* IRS1 (118171475): insulin receptor substrate 1 [K16172]
* SMAD5 (118173679): mothers against decapentaplegic homolog 5 [K16790]
* 118164160: cGMP-dependent protein kinase 2 [K19477; EC 2.7.11.12]
* PRKG2 (118166754): cGMP-dependent protein kinase 2 [K19477; EC 2.7.11.12]
